Cortisol synthesis and secretion - Panthera pardus (leopard)
KEGG pathway ppad04927
Organism: Panthera pardus (leopard) (Eukaryotes > Animals > Mammals > Carnivora)
The steps and any description are KEGG's general ones. This genome's genes are matched to them by orthology.
Class: Organismal Systems > Endocrine system

## Interactions and regulation (reference wiring, genes placed by orthology)
- MC2R binds MRAP.
- POMC activates MC2R.
- MC2R activates 109253465 [GNAS]/109253466 [GNAS].
- 109253465 [GNAS]/109253466 [GNAS] activates ADCY1 group (ADCY1, ADCY2, ADCY3, ADCY4, ADCY5, ADCY6, ADCY7, ADCY8, ADCY9).
- ADCY1 group activates 3',5'-Cyclic AMP.
- 3',5'-Cyclic AMP activates PRKACB/PRKACA.
- PRKACB/PRKACA inhibits KCNK2.
- PRKACB/PRKACA activates NR5A1, NR4A1, SP1, PBX1 and CREB1 group (CREB1, ATF2, ATF4, CREB3L1, CREB3L3, CREB3L4, CREB3L2, CREB3, CREB5, ATF6B).
- NR5A1 induces expression of 109258417 [CYP11B1], CYP17A1, STAR and NCEH1.
- KCNK2 indirectly activates CACNA1G/CACNA1H/CACNA1I.
- CREB1 group induces expression of STAR, 109258417 [CYP11B1], CYP17A1 and NCEH1.
- PBX1 induces expression of 109258417 [CYP11B1], CYP17A1, STAR and NCEH1.
- SP1 induces expression of 109258417 [CYP11B1], CYP17A1, STAR and NCEH1.
- NR4A1 induces expression of 109258417 [CYP11B1], CYP17A1, STAR and NCEH1.
- AGT activates AGTR1.
- AGTR1 activates GNAQ/GNA11.
- GNAQ/GNA11 activates PLCB3 group (PLCB3, PLCB2, PLCB4, PLCB1).
- GNAQ/GNA11 indirectly inhibits KCNK2.
- PLCB3 group activates D-myo-Inositol 1,4,5-trisphosphate.
- D-myo-Inositol 1,4,5-trisphosphate activates ITPR1/ITPR2/ITPR3.
- NR0B1 inhibits NR5A1.
- Calcium cation inhibits KCNK2.

## Genes
- 109272160: 3beta-hydroxy-Delta5-steroid dehydrogenase / steroid Delta-isomerase [K00070; EC 1.1.1.145, 5.3.3.1]
- 109258417: steroid 11beta-monooxygenase [K00497; EC 1.14.15.4]
- CYP11A1 (109262704): cholesterol monooxygenase (side-chain-cleaving) [K00498; EC 1.14.15.6]
- CYP17A1 (109272832): steroid 17alpha-monooxygenase / 17alpha-hydroxyprogesterone deacetylase [K00512; EC 1.14.14.19, 1.14.14.32]
- CYP21A1 (109260501): steroid 21-monooxygenase [K00513; EC 1.14.14.16]
- AGTR1 (109260696): type-1 angiotensin II receptor [K04166]
- MC2R (109257618): adrenocorticotropic hormone receptor [K04200]
- PRKACB (109246175): cAMP-dependent protein kinase catalytic subunit beta isoform X1 [K04345; EC 2.7.11.11]
- PRKACA (109253991): cAMP-dependent protein kinase catalytic subunit alpha isoform X1 [K04345; EC 2.7.11.11]
- ATF4 (109265586): cyclic AMP-dependent transcription factor ATF-4 [K04374]
- ATF2 (109273371): cyclic AMP-dependent transcription factor ATF-2 isoform X1 [K04450]
- NR4A1 (109249134): nuclear receptor subfamily 4 group A member 1 [K04465]
- 109253465: guanine nucleotide-binding protein G(s) subunit alpha [K04632]
- 109253466: guanine nucleotide-binding protein G(s) subunit alpha [K04632]
- GNAQ (109275364): guanine nucleotide-binding protein G(q) subunit alpha isoform X1 [K04634]
- GNA11 (109255970): guanine nucleotide-binding protein subunit alpha-11 [K04635]
- SP1 (109249199): transcription factor Sp1 [K04684]
- CACNA1C (109276255): voltage-dependent L-type calcium channel subunit alpha-1C isoform X1 [K04850]
- CACNA1D (109247930): voltage-dependent L-type calcium channel subunit alpha-1D isoform X1 [K04851]
- CACNA1F (109248097): voltage-dependent L-type calcium channel subunit alpha-1F isoform X1 [K04853]
- CACNA1G (109247278): voltage-dependent calcium channel T type alpha-1G [K04854]
- CACNA1H (109259610): voltage-dependent calcium channel T type alpha-1H [K04855]
- CACNA1I (109265591): voltage-dependent calcium channel T type alpha-1I [K04856]
- CACNA1S (109256096): voltage-dependent L-type calcium channel subunit alpha-1S [K04857]
- KCNA4 (109271289): potassium voltage-gated channel Shaker-related subfamily A member 4 [K04877]
- KCNK2 (109254391): potassium channel subfamily K member 2 isoform X1 [K04913]
- KCNK3 (109267194): potassium channel subfamily K member 3 [K04914]
- ITPR1 (109254652): inositol 1,4,5-trisphosphate receptor type 1 isoform X1 [K04958]
- ITPR2 (109268756): inositol 1,4,5-trisphosphate receptor type 2 isoform X1 [K04959]
- ITPR3 (109271454): inositol 1,4,5-trisphosphate receptor type 3 isoform X1 [K04960]
- POMC (109262875): pro-opiomelanocortin [K05228]
- PLCB3 (109246661): 1-phosphatidylinositol 4,5-bisphosphate phosphodiesterase beta-3 isoform X1 [K05858; EC 3.1.4.11]
- PLCB2 (109263166): 1-phosphatidylinositol 4,5-bisphosphate phosphodiesterase beta-2 isoform X1 [K05858; EC 3.1.4.11]
- PLCB4 (109274721): 1-phosphatidylinositol 4,5-bisphosphate phosphodiesterase beta-4 isoform X1 [K05858; EC 3.1.4.11]
- PLCB1 (109274722): 1-phosphatidylinositol 4,5-bisphosphate phosphodiesterase beta-1 isoform X1 [K05858; EC 3.1.4.11]
- CREB1 (109265159): cyclic AMP-responsive element-binding protein 1 isoform X1 [K05870]
- ADCY1 (109267948): adenylate cyclase type 1 [K08041; EC 4.6.1.1]
- ADCY2 (109267830): adenylate cyclase type 2 isoform X1 [K08042; EC 4.6.1.1]
- ADCY3 (109267527): adenylate cyclase type 3 isoform X1 [K08043; EC 4.6.1.1]
- ADCY4 (109254969): adenylate cyclase type 4 isoform X1 [K08044; EC 4.6.1.1]
- ADCY5 (109266493): adenylate cyclase type 5 isoform X1 [K08045; EC 4.6.1.1]
- ADCY6 (109249043): adenylate cyclase type 6 [K08046; EC 4.6.1.1]
- ADCY7 (109270953): adenylate cyclase type 7 isoform X1 [K08047; EC 4.6.1.1]
- ADCY8 (109273118): adenylate cyclase type 8 isoform X1 [K08048; EC 4.6.1.1]
- ADCY9 (109278247): adenylate cyclase type 9 [K08049; EC 4.6.1.1]
- NR5A1 (109250184): steroidogenic factor 1 [K08560]
- NR0B1 (109249377): nuclear receptor subfamily 0 group B member 1 [K08562]
- CREB5 (109263891): cyclic AMP-responsive element-binding protein 5 isoform X1 [K09047]
- CREB3L1 (109245089): cyclic AMP-responsive element-binding protein 3-like protein 1 [K09048]
- CREB3L3 (109255940): cyclic AMP-responsive element-binding protein 3-like protein 3 isoform X1 [K09048]
- CREB3L4 (109256215): cyclic AMP-responsive element-binding protein 3-like protein 4 isoform X1 [K09048]
- CREB3L2 (109269067): cyclic AMP-responsive element-binding protein 3-like protein 2 isoform X1 [K09048]
- CREB3 (109270166): cyclic AMP-responsive element-binding protein 3 [K09048]
- ATF6B (109260558): cyclic AMP-dependent transcription factor ATF-6 beta isoform X1 [K09049]
- PBX1 (109276638): pre-B-cell leukemia transcription factor 1 isoform X1 [K09355]
- AGT (109248942): angiotensinogen [K09821]
- LDLR (109254084): low-density lipoprotein receptor [K12473]
- SCARB1 (109277768): scavenger receptor class B member 1 isoform X1 [K13885]
- NCEH1 (109275140): neutral cholesterol ester hydrolase 1 [K14349; EC 3.1.1.-]
- ORAI1 (109277687): calcium release-activated calcium channel protein 1 [K16056]
- STAR (109262310): steroidogenic acute regulatory protein, mitochondrial [K16931]
- PDE8A (109273504): high affinity cAMP-specific and IBMX-insensitive 3',5'-cyclic phosphodiesterase 8A isoform X1 [K18437; EC 3.1.4.53]
- PDE8B (109274959): high affinity cAMP-specific and IBMX-insensitive 3',5'-cyclic phosphodiesterase 8B isoform X1 [K18437; EC 3.1.4.53]
- MRAP (109249696): melanocortin-2 receptor accessory protein [K22398]
